L-phenylalanine degradation in Paracoccus contaminans

Class: Amino-acid degradation. Proteins placed by automatic annotation (unreviewed entries).

Other members. Genes: B0A89_03450 (A0A1W6CVE7)
